AGORA2 Enterococcus gallinarum ERR2221324: Glycerophospholipid metabolism (part 2 of 2)
Organism: Enterococcus gallinarum ERR2221324
150 reactions and 23 genes.

reaction | equation | compartment | EC | gene rule | PMID
ACOAAGPATI14: isotetradecanoyl-1-acylglycerol-3-phosphate O-acyltransferase | 1-isotetradecanoyl-sn-glycerol 3-phosphate (12-methyl-tridecanoyl, iso-C14) + fa1coa,Iso-C14:0 CoA Isotetradecanoyl-CoA → CoA + H+ + 1,2-diisotetradecanoyl-sn-glycerol 3-phosphate (12-methyl-tridecanoyl, iso-C14) | cytosol | 2.3.1.51 | ERR2221324.contigs.RAST.CDS.1050 | -
DASYNI14: isotetradecanoyl-phosphatidate cytidylyltransferase | CTP + H+ + 1,2-diisotetradecanoyl-sn-glycerol 3-phosphate (12-methyl-tridecanoyl, iso-C14) → CDP-1,2-diisotetradecanoylglycerol (12-methyl-tridecanoyl, iso-C14) + Diphosphate | cytosol | 2.7.7.41 | ERR2221324.contigs.RAST.CDS.1391 | -
PGSAI14: isotetradecanoyl-CDPdiacylglycerolsn-glycerol-3-phosphate 3-phosphatidyltransferase | CDP-1,2-diisotetradecanoylglycerol (12-methyl-tridecanoyl, iso-C14) + Glycerol 3-phosphate → CMP + H+ + Phosphatidylglycerophosphate (12-methyltridecanoyl, iso-C14) | cytosol | 2.7.8.5 | ERR2221324.contigs.RAST.CDS.819 or ERR2221324.contigs.RAST.CDS.3224 | -
G3PATI15: isopentadecanoyl-glycerol-3-phosphate O-acyltransferase | Glycerol 3-phosphate + H+ + fa3coa,Iso-C15:0 CoA Isopentadecanoyl-CoA → 1-isopentadecanoyl-sn-glycerol 3-phosphate (13-methyl-tetradecanoyl, iso-C15) + CoA | cytosol | 2.3.1.15 | ERR2221324.contigs.RAST.CDS.1922 and ERR2221324.contigs.RAST.CDS.1296 | -
ACOAAGPATI15: isopentadecanoyl-1-acylglycerol-3-phosphate O-acyltransferase | 1-isopentadecanoyl-sn-glycerol 3-phosphate (13-methyl-tetradecanoyl, iso-C15) + fa3coa,Iso-C15:0 CoA Isopentadecanoyl-CoA → CoA + H+ + 1,2-diisopentadecanoyl-sn-glycerol 3-phosphate (13-methyl-tetradecanoyl, iso-C15) | cytosol | 2.3.1.51 | ERR2221324.contigs.RAST.CDS.1050 | -
DASYNI15: isopentadecanoyl-phosphatidate cytidylyltransferase | CTP + H+ + 1,2-diisopentadecanoyl-sn-glycerol 3-phosphate (13-methyl-tetradecanoyl, iso-C15) → CDP-1,2-diisopentadecanoylglycerol (13-methyl-tetradecanoyl, iso-C15) + Diphosphate | cytosol | 2.7.7.41 | ERR2221324.contigs.RAST.CDS.1391 | -
PGSAI15: isopentadecanoyl-CDPdiacylglycerolsn-glycerol-3-phosphate 3-phosphatidyltransferase | CDP-1,2-diisopentadecanoylglycerol (13-methyl-tetradecanoyl, iso-C15) + Glycerol 3-phosphate → CMP + H+ + Phosphatidylglycerophosphate (13-methyltetradecanoyl, iso-C15) | cytosol | 2.7.8.5 | ERR2221324.contigs.RAST.CDS.3224 or ERR2221324.contigs.RAST.CDS.819 | -
G3PATI16: isohexadecanoyl-glycerol-3-phosphate O-acyltransferase | Glycerol 3-phosphate + H+ + fa6coa,Iso-C16:0 CoA Isohexadecanoyl-CoA → 1-isohexadecanoyl-sn-glycerol 3-phosphate (14-methyl-pentadecanoyl, iso-C16) + CoA | cytosol | 2.3.1.15 | ERR2221324.contigs.RAST.CDS.1922 and ERR2221324.contigs.RAST.CDS.1296 | -
ACOAAGPATI16: isohexadecanoyl-1-acylglycerol-3-phosphate O-acyltransferase | 1-isohexadecanoyl-sn-glycerol 3-phosphate (14-methyl-pentadecanoyl, iso-C16) + fa6coa,Iso-C16:0 CoA Isohexadecanoyl-CoA → CoA + H+ + 1,2-diisohexadecanoyl-sn-glycerol 3-phosphate (14-methyl-pentadecanoyl, iso-C16) | cytosol | 2.3.1.51 | ERR2221324.contigs.RAST.CDS.1050 | -
DASYNI16: isohexadecanoyl-phosphatidate cytidylyltransferase | CTP + H+ + 1,2-diisohexadecanoyl-sn-glycerol 3-phosphate (14-methyl-pentadecanoyl, iso-C16) → CDP-1,2-diisohexadecanoylglycerol (14-methyl-pentadecanoyl, iso-C16) + Diphosphate | cytosol | 2.7.7.41 | ERR2221324.contigs.RAST.CDS.1391 | -
PGSAI16: isohexadecanoyl-CDPdiacylglycerolsn-glycerol-3-phosphate 3-phosphatidyltransferase | CDP-1,2-diisohexadecanoylglycerol (14-methyl-pentadecanoyl, iso-C16) + Glycerol 3-phosphate → CMP + H+ + Phosphatidylglycerophosphate (14-methylpentadecanoyl, iso-C16) | cytosol | 2.7.8.5 | ERR2221324.contigs.RAST.CDS.819 or ERR2221324.contigs.RAST.CDS.3224 | -
G3PATI17: isoheptadecanoyl-glycerol-3-phosphate O-acyltransferase | Glycerol 3-phosphate + fa11coa, Iso-C17:0 CoA Isoheptadecanoyl-CoA → 1-isoheptadecanoyl-sn-glycerol 3-phosphate (15-methyl-hexadecanoyl, iso-C17) + CoA | cytosol | 2.3.1.15 | ERR2221324.contigs.RAST.CDS.1296 and ERR2221324.contigs.RAST.CDS.1922 | -
ACOAAGPATI17: isoheptadecanoyl-1-acylglycerol-3-phosphate O-acyltransferase | 1-isoheptadecanoyl-sn-glycerol 3-phosphate (15-methyl-hexadecanoyl, iso-C17) + fa11coa, Iso-C17:0 CoA Isoheptadecanoyl-CoA → CoA + 1,2-diisoheptadecanoyl-sn-glycerol 3-phosphate (15-methyl-hexadecanoyl, iso-C17) | cytosol | 2.3.1.51 | ERR2221324.contigs.RAST.CDS.1050 | -
DASYNI17: isoheptadecanoyl-phosphatidate cytidylyltransferase | CTP + H+ + 1,2-diisoheptadecanoyl-sn-glycerol 3-phosphate (15-methyl-hexadecanoyl, iso-C17) → CDP-1,2-diisoheptadecanoylglycerol (15-methyl-hexadecanoyl, iso-C17) + Diphosphate | cytosol | 2.7.7.41 | ERR2221324.contigs.RAST.CDS.1391 | -
PGSAI17: isoheptadecanoyl-CDPdiacylglycerolsn-glycerol-3-phosphate 3-phosphatidyltransferase | CDP-1,2-diisoheptadecanoylglycerol (15-methyl-hexadecanoyl, iso-C17) + Glycerol 3-phosphate → CMP + H+ + Phosphatidylglycerophosphate (15-methyl-hexadecanoyl, iso-C17) | cytosol | 2.7.8.5 | ERR2221324.contigs.RAST.CDS.3224 or ERR2221324.contigs.RAST.CDS.819 | -
PGPPI17: isoheptadecanoyl-Phosphatidylglycerophosphate phosphohydrolase | H2O + Phosphatidylglycerophosphate (15-methyl-hexadecanoyl, iso-C17) → Phosphatidylglycerol (15-methyl-hexadecanoyl, iso-C17) + phosphate | cytosol | 3.1.3.27 | - | -
PSSAI17: isoheptadecanoyl-CDPdiacylglycerol-serine O-phosphatidyltransferase | CDP-1,2-diisoheptadecanoylglycerol (15-methyl-hexadecanoyl, iso-C17) + L-serine → CMP + H+ + Phosphatidylserine (15-methyl-hexadecanoyl, iso-C17) | cytosol | 2.7.8.8 | - | -
PSDI17: isoheptadecanoyl-phosphatidylserine decarboxylase | H+ + Phosphatidylserine (15-methyl-hexadecanoyl, iso-C17) → CO2 + Phosphatidylethanolamine (15-methyl-hexadecanoyl, iso-C17) | cytosol | 4.1.1.65 | - | -
G3PCT: glycerol-3-phosphate cytidylyltransferase | CTP + Glycerol 3-phosphate + H+ → CDPglycerol + Diphosphate | cytosol | 2.7.7.39 | ERR2221324.contigs.RAST.CDS.1333 | -
G3PD1: Glycerol-3-Phosphate Dehydrogenase (NAD) | Glycerol 3-phosphate + NAD+ ⇌ Dihydroxyacetone phosphate + H+ + NADH | cytosol | 1.1.1.94 | ERR2221324.contigs.RAST.CDS.2764 | -
G3PD2: glycerol-3-phosphate dehydrogenase (NADP) | Glycerol 3-phosphate + NADP+ → Dihydroxyacetone phosphate + H+ + NADPH | cytosol | 1.1.1.94 | ERR2221324.contigs.RAST.CDS.2764 | -
G3PO: glycerol 3 phosphate oxidase | Glycerol 3-phosphate + O2 → Dihydroxyacetone phosphate + Hydrogen peroxide | cytosol | 1.1.3.21 | ERR2221324.contigs.RAST.CDS.94 | -
PSSA180: Phosphatidylserine syntase (n-C18:0) | CDP-1,2-dioctadecanoylglycerol + L-serine → CMP + H+ + phosphatidylserine (dioctadecanoyl, n-C18:0) | cytosol | 2.7.8.8 | - | -
PSD180: Phosphatidylserine decarboxylase (n-C18:0) | H+ + phosphatidylserine (dioctadecanoyl, n-C18:0) → CO2 + phosphatidylethanolamine (dioctadecanoyl, n-C18:0) | cytosol | 4.1.1.65 | - | -
APAT: apolipoprotein N acyl transferase | Acetyl-CoA + H2O + 2,3,4,5-Tetrahydrodipicolinate ⇌ N Acetyl L 2 amino 6 oxopimelate + CoA | cytosol | 2.3.1.- | ERR2221324.contigs.RAST.CDS.665 | -
DAGK120: diacylglycerol kinase (n-C12:0) | 1,2-Diacyl-sn-glycerol (didodecanoyl, n-C12:0) + ATP → ADP + H+ + 1,2-didodecanoyl-sn-glycerol 3-phosphate | cytosol | 2.7.1.107 | ERR2221324.contigs.RAST.CDS.2716 | -
DAGK140: diacylglycerol kinase (n-C14:0) | 1,2-Diacyl-sn-glycerol (ditetradecanoyl, n-C14:0) + ATP → ADP + H+ + 1,2-ditetradecanoyl-sn-glycerol 3-phosphate | cytosol | 2.7.1.107 | ERR2221324.contigs.RAST.CDS.2716 | -
DAGK141: diacylglycerol kinase (n-C14:1) | 1,2-Diacyl-sn-glycerol (ditetradec-7-enoyl, n-C14:1) + ATP → ADP + H+ + 1,2-ditetradec-7-enoyl-sn-glycerol 3-phosphate | cytosol | 2.7.1.107 | ERR2221324.contigs.RAST.CDS.2716 | -
DAGK160: diacylglycerol kinase (n-C16:0) | 1,2-Diacyl-sn-glycerol (dihexadecanoyl, n-C16:0) + ATP → ADP + H+ + 1,2-dihexadecanoyl-sn-glycerol 3-phosphate | cytosol | 2.7.1.107 | ERR2221324.contigs.RAST.CDS.2716 | -
DAGK161: diacylglycerol kinase (n-C16:1) | 1,2-Diacyl-sn-glycerol (dihexadec-9-enoyl, n-C16:1) + ATP → ADP + H+ + 1,2-dihexadec-9-enoyl-sn-glycerol 3-phosphate | cytosol | 2.7.1.107 | ERR2221324.contigs.RAST.CDS.2716 | -
DAGK180: diacylglycerol kinase (n-C18:0) | 1,2-Diacyl-sn-glycerol (dioctadecanoyl, n-C18:0) + ATP → ADP + H+ + 1,2-dioctadecanoyl-sn-glycerol 3-phosphate | cytosol | 2.7.1.107 | ERR2221324.contigs.RAST.CDS.2716 | -
DAGK181: diacylglycerol kinase (n-C18:1) | 1,2-Diacyl-sn-glycerol (dioctadec-11-enoyl, n-C18:1) + ATP → ADP + H+ + 1,2-dioctadec-11-enoyl-sn-glycerol 3-phosphate | cytosol | 2.7.1.107 | ERR2221324.contigs.RAST.CDS.2716 | -
GPDDA1: Glycerophosphodiester Phosphodiesterase (Glycerophosphocholine) | sn-Glycero-3-phosphocholine + H2O → Choline + Glycerol 3-phosphate + H+ | cytosol | 3.1.4.2, 3.1.4.46 | ERR2221324.contigs.RAST.CDS.122 or ERR2221324.contigs.RAST.CDS.983 | -
IAHDGK: anteisoheptadecanoyl-Diacylglycerol kinase | 1,2-Dianteisoheptadecanoyl-sn-glycerol + ATP → ADP + H+ + 1,2-dianteisoheptadecanoyl-sn-glycerol 3-phosphate (14-methyl-hexadecanoyl, anteiso-C17) | cytosol | 2.7.1.107 | ERR2221324.contigs.RAST.CDS.2716 | -
IAPDGK: anteisopentadecanoyl-Diacylglycerol kinase | 1,2-Dianteisopentadecanoyl-sn-glycerol + ATP → ADP + H+ + 1,2-dianteisopentadecanoyl-sn-glycerol 3-phosphate (12-methyl-tetradecanoyl, anteiso-C15) | cytosol | 2.7.1.107 | ERR2221324.contigs.RAST.CDS.2716 | -
IHDGK: isoheptadecanoyl-Diacylglycerol kinase | 1,2-Diisoheptadecanoyl-sn-glycerol + ATP → ADP + H+ + 1,2-diisoheptadecanoyl-sn-glycerol 3-phosphate (15-methyl-hexadecanoyl, iso-C17) | cytosol | 2.7.1.107 | ERR2221324.contigs.RAST.CDS.2716 | -
IHXDGK: isohexadecanoyl-Diacylglycerol kinase | 1,2-Diisohexadecanoyl-sn-glycerol + ATP → ADP + H+ + 1,2-diisohexadecanoyl-sn-glycerol 3-phosphate (14-methyl-pentadecanoyl, iso-C16) | cytosol | 2.7.1.107 | ERR2221324.contigs.RAST.CDS.2716 | -
IPDGK: isopentadecanoyl-Diacylglycerol kinase | 1,2-Diisopentadecanoyl-sn-glycerol + ATP → ADP + H+ + 1,2-diisopentadecanoyl-sn-glycerol 3-phosphate (13-methyl-tetradecanoyl, iso-C15) | cytosol | 2.7.1.107 | ERR2221324.contigs.RAST.CDS.2716 | -
ITDGK: isotetradecanoyl-Diacylglycerol kinase | 1,2-Diisotetradecanoyl-sn-glycerol + ATP → ADP + H+ + 1,2-diisotetradecanoyl-sn-glycerol 3-phosphate (12-methyl-tridecanoyl, iso-C14) | cytosol | 2.7.1.107 | ERR2221324.contigs.RAST.CDS.2716 | -
LPLIPAL1E120: Lysophospholipase L1 (2-acylglycerophosphoethanolamine, n-C12:0) | 1-Acyl-sn-glycero-3-phosphoethanolamine (n-C12:0) + H2O → laurate + sn-Glycero-3-phosphoethanolamine + H+ | cytosol | 3.1.1.5 | ERR2221324.contigs.RAST.CDS.645 | -
GPDDA2: Glycerophosphodiester phosphodiesterase (Glycerophosphoethanolamine) | sn-Glycero-3-phosphoethanolamine + H2O → Ethanolamine + Glycerol 3-phosphate + H+ | cytosol | 3.1.4.46 | ERR2221324.contigs.RAST.CDS.983 or ERR2221324.contigs.RAST.CDS.122 | -
LPLIPAL1E140: Lysophospholipase L1 (2-acylglycerophosphoethanolamine, n-C14:0) | 1-Acyl-sn-glycero-3-phosphoethanolamine (n-C14:0) + H2O → sn-Glycero-3-phosphoethanolamine + H+ + tetradecanoate (n-C14:0) | cytosol | 3.1.1.5 | ERR2221324.contigs.RAST.CDS.645 | -
LPLIPAL1E141: Lysophospholipase L1 (2-acylglycerophosphoethanolamine, n-C14:1) | 1-Acyl-sn-glycero-3-phosphoethanolamine (n-C14:1) + H2O → sn-Glycero-3-phosphoethanolamine + H+ + tetradecenoate (n-C14:1) | cytosol | 3.1.1.5 | ERR2221324.contigs.RAST.CDS.645 | -
LPLIPAL1E160: Lysophospholipase L1 (2-acylglycerophosphoethanolamine, n-C16:0) | 1-Acyl-sn-glycero-3-phosphoethanolamine (n-C16:0) + H2O → sn-Glycero-3-phosphoethanolamine + H+ + Hexadecanoate (n-C16:0) | cytosol | 3.1.1.5 | ERR2221324.contigs.RAST.CDS.645 | -
LPLIPAL1E161: Lysophospholipase L1 (2-acylglycerophosphoethanolamine, n-C16:1) | 1-Acyl-sn-glycero-3-phosphoethanolamine (n-C16:1) + H2O → sn-Glycero-3-phosphoethanolamine + H+ + Hexadecenoate (n-C16:1) | cytosol | 3.1.1.5 | ERR2221324.contigs.RAST.CDS.645 | -
LPLIPAL1E180: Lysophospholipase L1 (2-acylglycerophosphoethanolamine, n-C18:0) | 1-Acyl-sn-glycero-3-phosphoethanolamine (n-C18:0) + H2O → sn-Glycero-3-phosphoethanolamine + H+ + octadecanoate (n-C18:0) | cytosol | 3.1.1.5 | ERR2221324.contigs.RAST.CDS.645 | -
LPLIPAL1E181: Lysophospholipase L1 (2-acylglycerophosphoethanolamine, n-C18:1) | 1-Acyl-sn-glycero-3-phosphoethanolamine (n-C18:1) + H2O → sn-Glycero-3-phosphoethanolamine + H+ + octadecenoate (n-C18:1) | cytosol | 3.1.1.5 | ERR2221324.contigs.RAST.CDS.645 | -
LPLIPAL1G120: Lysophospholipase L1 (2-acylglycerophosphoglycerol, n-C12:0) | 1-Acyl-sn-glycero-3-phosphoglycerol (n-C12:0) + H2O → laurate + Glycerophosphoglycerol + H+ | cytosol | 3.1.1.5 | ERR2221324.contigs.RAST.CDS.645 | -
GPDDA4: Glycerophosphodiester phosphodiesterase (Glycerophosphoglycerol) | Glycerophosphoglycerol + H2O → Glycerol 3-phosphate + Glycerol + H+ | cytosol | 3.1.4.46 | ERR2221324.contigs.RAST.CDS.983 or ERR2221324.contigs.RAST.CDS.122 | -
LPLIPAL1G140: Lysophospholipase L1 (2-acylglycerophosphoglycerol, n-C14:0) | 1-Acyl-sn-glycero-3-phosphoglycerol (n-C14:0) + H2O → Glycerophosphoglycerol + H+ + tetradecanoate (n-C14:0) | cytosol | 3.1.1.5 | ERR2221324.contigs.RAST.CDS.645 | -
LPLIPAL1G141: Lysophospholipase L1 (2-acylglycerophosphoglycerol, n-C14:1) | 1-Acyl-sn-glycero-3-phosphoglycerol (n-C14:1) + H2O → Glycerophosphoglycerol + H+ + tetradecenoate (n-C14:1) | cytosol | 3.1.1.5 | ERR2221324.contigs.RAST.CDS.645 | -
LPLIPAL1G160: Lysophospholipase L1 (2-acylglycerophosphoglycerol, n-C16:0) | 1-Acyl-sn-glycero-3-phosphoglycerol (n-C16:0) + H2O → Glycerophosphoglycerol + H+ + Hexadecanoate (n-C16:0) | cytosol | 3.1.1.5 | ERR2221324.contigs.RAST.CDS.645 | -
LPLIPAL1G161: Lysophospholipase L1 (2-acylglycerophosphoglycerol, n-C16:1) | 1-Acyl-sn-glycero-3-phosphoglycerol (n-C16:1) + H2O → Glycerophosphoglycerol + H+ + Hexadecenoate (n-C16:1) | cytosol | 3.1.1.5 | ERR2221324.contigs.RAST.CDS.645 | -
LPLIPAL1G180: Lysophospholipase L1 (2-acylglycerophosphoglycerol, n-C18:0) | 1-Acyl-sn-glycero-3-phosphoglycerol (n-C18:0) + H2O → Glycerophosphoglycerol + H+ + octadecanoate (n-C18:0) | cytosol | 3.1.1.5 | ERR2221324.contigs.RAST.CDS.645 | -
LPLIPAL1G181: Lysophospholipase L1 (2-acylglycerophosphoglycerol, n-C18:1) | 1-Acyl-sn-glycero-3-phosphoglycerol (n-C18:1) + H2O → Glycerophosphoglycerol + H+ + octadecenoate (n-C18:1) | cytosol | 3.1.1.5 | ERR2221324.contigs.RAST.CDS.645 | -
LPLIPAL2A120: Lysophospholipase L2 (2-acylglycerophosphotidate, n-C12:0) | 2-dodecanoyl-sn-glycerol 3-phosphate + H2O → laurate + Glycerol 3-phosphate + 2 H+ | cytosol | 3.1.1.5 | ERR2221324.contigs.RAST.CDS.645 | -
LPLIPAL2A140: Lysophospholipase L2 (2-acylglycerophosphotidate, n-C14:0) | 2-tetradecanoyl-sn-glycerol 3-phosphate + H2O → Glycerol 3-phosphate + 2 H+ + tetradecanoate (n-C14:0) | cytosol | 3.1.1.5 | ERR2221324.contigs.RAST.CDS.645 | -
LPLIPAL2A141: Lysophospholipase L2 (2-acylglycerophosphotidate, n-C14:1) | 2-tetradec-7-enoyl-sn-glycerol 3-phosphate + H2O → Glycerol 3-phosphate + 2 H+ + tetradecenoate (n-C14:1) | cytosol | 3.1.1.5 | ERR2221324.contigs.RAST.CDS.645 | -
LPLIPAL2A160: Lysophospholipase L2 (2-acylglycerophosphotidate, n-C16:0) | 2-hexadecanoyl-sn-glycerol 3-phosphate + H2O → Glycerol 3-phosphate + 2 H+ + Hexadecanoate (n-C16:0) | cytosol | 3.1.1.5 | ERR2221324.contigs.RAST.CDS.645 | -
LPLIPAL2A161: Lysophospholipase L2 (2-acylglycerophosphotidate, n-C16:1) | 2-hexadec-9-enoyl-sn-glycerol 3-phosphate + H2O → Glycerol 3-phosphate + 2 H+ + Hexadecenoate (n-C16:1) | cytosol | 3.1.1.5 | ERR2221324.contigs.RAST.CDS.645 | -
LPLIPAL2A180: Lysophospholipase L2 (2-acylglycerophosphotidate, n-C18:0) | 2-octadecanoyl-sn-glycerol 3-phosphate + H2O → Glycerol 3-phosphate + 2 H+ + octadecanoate (n-C18:0) | cytosol | 3.1.1.5 | ERR2221324.contigs.RAST.CDS.645 | -
LPLIPAL2A181: Lysophospholipase L2 (2-acylglycerophosphotidate, n-C18:1) | 2-octadec-11-enoyl-sn-glycerol 3-phosphate + H2O → Glycerol 3-phosphate + 2 H+ + octadecenoate (n-C18:1) | cytosol | 3.1.1.5 | ERR2221324.contigs.RAST.CDS.645 | -
LPLIPAL2E120: Lysophospholipase L2 (2-acylglycerophosphoethanolamine, n-C12:0) | 2-Acyl-sn-glycero-3-phosphoethanolamine (n-C12:0) + H2O → laurate + sn-Glycero-3-phosphoethanolamine + H+ | cytosol | 3.1.1.5 | ERR2221324.contigs.RAST.CDS.645 | -
LPLIPAL2E140: Lysophospholipase L2 (2-acylglycerophosphoethanolamine, n-C14:0) | 2-Acyl-sn-glycero-3-phosphoethanolamine (n-C14:0) + H2O → sn-Glycero-3-phosphoethanolamine + H+ + tetradecanoate (n-C14:0) | cytosol | 3.1.1.5 | ERR2221324.contigs.RAST.CDS.645 | -
LPLIPAL2E141: Lysophospholipase L2 (2-acylglycerophosphoethanolamine, n-C14:1) | 2-Acyl-sn-glycero-3-phosphoethanolamine (n-C14:1) + H2O → sn-Glycero-3-phosphoethanolamine + H+ + tetradecenoate (n-C14:1) | cytosol | 3.1.1.5 | ERR2221324.contigs.RAST.CDS.645 | -
LPLIPAL2E160: Lysophospholipase L2 (2-acylglycerophosphoethanolamine, n-C16:0) | 2-Acyl-sn-glycero-3-phosphoethanolamine (n-C16:0) + H2O → sn-Glycero-3-phosphoethanolamine + H+ + Hexadecanoate (n-C16:0) | cytosol | 3.1.1.5 | ERR2221324.contigs.RAST.CDS.645 | -
LPLIPAL2E161: Lysophospholipase L2 (2-acylglycerophosphoethanolamine, n-C16:1) | 2-Acyl-sn-glycero-3-phosphoethanolamine (n-C16:1) + H2O → sn-Glycero-3-phosphoethanolamine + H+ + Hexadecenoate (n-C16:1) | cytosol | 3.1.1.5 | ERR2221324.contigs.RAST.CDS.645 | -
LPLIPAL2E180: Lysophospholipase L2 (2-acylglycerophosphoethanolamine, n-C18:0) | 2-Acyl-sn-glycero-3-phosphoethanolamine (n-C18:0) + H2O → sn-Glycero-3-phosphoethanolamine + H+ + octadecanoate (n-C18:0) | cytosol | 3.1.1.5 | ERR2221324.contigs.RAST.CDS.645 | -
LPLIPAL2E181: Lysophospholipase L2 (2-acylglycerophosphoethanolamine, n-C18:1) | 2-Acyl-sn-glycero-3-phosphoethanolamine (n-C18:1) + H2O → sn-Glycero-3-phosphoethanolamine + H+ + octadecenoate (n-C18:1) | cytosol | 3.1.1.5 | ERR2221324.contigs.RAST.CDS.645 | -
LPLIPAL2G120: Lysophospholipase L2 (2-acylglycerophosphoglycerol, n-C12:0) | 2-Acyl-sn-glycero-3-phosphoglycerol (n-C12:0) + H2O → laurate + Glycerophosphoglycerol + H+ | cytosol | 3.1.1.5 | ERR2221324.contigs.RAST.CDS.645 | -
LPLIPAL2G140: Lysophospholipase L2 (2-acylglycerophosphoglycerol, n-C14:0) | 2-Acyl-sn-glycero-3-phosphoglycerol (n-C14:0) + H2O → Glycerophosphoglycerol + H+ + tetradecanoate (n-C14:0) | cytosol | 3.1.1.5 | ERR2221324.contigs.RAST.CDS.645 | -
LPLIPAL2G141: Lysophospholipase L2 (2-acylglycerophosphoglycerol, n-C14:1) | 2-Acyl-sn-glycero-3-phosphoglycerol (n-C14:1) + H2O → Glycerophosphoglycerol + H+ + tetradecenoate (n-C14:1) | cytosol | 3.1.1.5 | ERR2221324.contigs.RAST.CDS.645 | -
LPLIPAL2G160: Lysophospholipase L2 (2-acylglycerophosphoglycerol, n-C16:0) | 2-Acyl-sn-glycero-3-phosphoglycerol (n-C16:0) + H2O → Glycerophosphoglycerol + H+ + Hexadecanoate (n-C16:0) | cytosol | 3.1.1.5 | ERR2221324.contigs.RAST.CDS.645 | -
LPLIPAL2G161: Lysophospholipase L2 (2-acylglycerophosphoglycerol, n-C16:1) | 2-Acyl-sn-glycero-3-phosphoglycerol (n-C16:1) + H2O → Glycerophosphoglycerol + H+ + Hexadecenoate (n-C16:1) | cytosol | 3.1.1.5 | ERR2221324.contigs.RAST.CDS.645 | -
LPLIPAL2G180: Lysophospholipase L2 (2-acylglycerophosphoglycerol, n-C18:0) | 2-Acyl-sn-glycero-3-phosphoglycerol (n-C18:0) + H2O → Glycerophosphoglycerol + H+ + octadecanoate (n-C18:0) | cytosol | 3.1.1.5 | ERR2221324.contigs.RAST.CDS.645 | -
LPLIPAL2G181: Lysophospholipase L2 (2-acylglycerophosphoglycerol, n-C18:1) | 2-Acyl-sn-glycero-3-phosphoglycerol (n-C18:1) + H2O → Glycerophosphoglycerol + H+ + octadecenoate (n-C18:1) | cytosol | 3.1.1.5 | ERR2221324.contigs.RAST.CDS.645 | -